One subsystem of EMBL GEMs Cryobacterium roopkundense RuG17, a genome-scale metabolic model of Cryobacterium roopkundense RuG17: 101 reactions and 40 genes.
The model file names no subsystems; reactions are grouped by the subsystem or pathway that their identifiers have in BiGG, VMH, KEGG or MetaCyc, so a group may be only a fragment of its pathway.

- Acetoacetyl-ACP + H+ + Nicotinamide adenine dinucleotide phosphate - reduced ⇌ (3R)-3-Hydroxyacyl-[acyl-carrier protein] + Nicotinamide adenine dinucleotide phosphate in the cytosol. 3-oxoacyl-[acyl-carrier-protein] reductase (n-C4:0) (EC 1.1.1.100), encoded by WP_035834704.1 or WP_035834707.1 or WP_035836079.1 or WP_035836080.1 or WP_035837728.1.
- (3R)-3-Hydroxyacyl-[acyl-carrier protein] → But-2-enoyl-[acyl-carrier protein] + H2O in the cytosol. 3-hydroxyacyl-[acyl-carrier-protein] dehydratase (n-C4:0) (EC 4.2.1.58), no gene assigned.
- But-2-enoyl-[acyl-carrier protein] + H+ + Nicotinamide adenine dinucleotide - reduced → Butyryl-ACP (n-C4:0ACP) + Nicotinamide adenine dinucleotide in the cytosol. Enoyl-[acyl-carrier-protein] reductase (NADH) (n-C4:0) (EC 2.3.1.-), encoded by WP_035836812.1.
- Butyryl-ACP (n-C4:0ACP) + H+ + Malonyl-[acyl-carrier protein] → 3-Oxohexanoyl-[acyl-carrier protein] + Acyl carrier protein + CO2 in the cytosol. 3-oxoacyl-[acyl-carrier-protein] synthase (n-C6:0) (EC 2.3.1.86), encoded by WP_035834698.1 or WP_035834703.1.
- 3-Oxohexanoyl-[acyl-carrier protein] + H+ + Nicotinamide adenine dinucleotide phosphate - reduced ⇌ (R)-3-Hydroxyhexanoyl-[acyl-carrier protein] + Nicotinamide adenine dinucleotide phosphate in the cytosol. 3-oxoacyl-[acyl-carrier-protein] reductase (n-C6:0) (EC 2.3.1.86), encoded by WP_035834704.1 or WP_035834707.1 or WP_035836079.1 or WP_035836080.1 or WP_035837728.1.
- (R)-3-Hydroxyhexanoyl-[acyl-carrier protein] → H2O + Trans-Hex-2-enoyl-[acyl-carrier protein] in the cytosol. 3-hydroxyacyl-[acyl-carrier-protein] dehydratase (n-C6:0) (EC 4.2.1.59), no gene assigned.
- H+ + Nicotinamide adenine dinucleotide - reduced + Trans-Hex-2-enoyl-[acyl-carrier protein] → Hexanoyl-ACP (n-C6:0ACP) + Nicotinamide adenine dinucleotide in the cytosol. Enoyl-[acyl-carrier-protein] reductase (NADH) (n-C6:0) (EC 2.3.1.-), encoded by WP_035836812.1.
- H+ + Hexanoyl-ACP (n-C6:0ACP) + Malonyl-[acyl-carrier protein] → 3-Oxooctanoyl-[acyl-carrier protein] + Acyl carrier protein + CO2 in the cytosol. 3-oxoacyl-[acyl-carrier-protein] synthase (n-C8:0) (EC 2.3.1.86), encoded by WP_035834698.1 or WP_035834703.1.
- 3-Oxooctanoyl-[acyl-carrier protein] + H+ + Nicotinamide adenine dinucleotide phosphate - reduced ⇌ (R)-3-Hydroxyoctanoyl-[acyl-carrier protein] + Nicotinamide adenine dinucleotide phosphate in the cytosol. 3-oxoacyl-[acyl-carrier-protein] reductase (n-C8:0) (EC 2.3.1.86), encoded by WP_035834704.1 or WP_035834707.1 or WP_035836079.1 or WP_035836080.1 or WP_035837728.1.
- (R)-3-Hydroxyoctanoyl-[acyl-carrier protein] → H2O + Trans-Oct-2-enoyl-[acyl-carrier protein] in the cytosol. 3-hydroxyacyl-[acyl-carrier-protein] dehydratase (n-C8:0) (EC 4.2.1.59), no gene assigned.
- H+ + Nicotinamide adenine dinucleotide - reduced + Trans-Oct-2-enoyl-[acyl-carrier protein] → Nicotinamide adenine dinucleotide + Octanoyl-ACP (n-C8:0ACP) in the cytosol. Enoyl-[acyl-carrier-protein] reductase (NADH) (n-C8:0) (EC 2.3.1.-), encoded by WP_035836812.1.
- H+ + Malonyl-[acyl-carrier protein] + Octanoyl-ACP (n-C8:0ACP) → 3-Oxodecanoyl-[acyl-carrier protein] + Acyl carrier protein + CO2 in the cytosol. 3-oxoacyl-[acyl-carrier-protein] synthase (n-C10:0) (EC 2.3.1.86), encoded by WP_035834698.1 or WP_035834703.1.
- 3-Oxodecanoyl-[acyl-carrier protein] + H+ + Nicotinamide adenine dinucleotide phosphate - reduced ⇌ (R)-3-Hydroxydecanoyl-[acyl-carrier protein] + Nicotinamide adenine dinucleotide phosphate in the cytosol. 3-oxoacyl-[acyl-carrier-protein] reductase (n-C10:0) (EC 2.3.1.86), encoded by WP_035834704.1 or WP_035834707.1 or WP_035836079.1 or WP_035836080.1 or WP_035837728.1.
- (R)-3-Hydroxydecanoyl-[acyl-carrier protein] → H2O + Trans-Dec-2-enoyl-[acyl-carrier protein] in the cytosol. 3-hydroxyacyl-[acyl-carrier-protein] dehydratase (n-C10:0) (EC 4.2.1.59), no gene assigned.
- H+ + Nicotinamide adenine dinucleotide - reduced + Trans-Dec-2-enoyl-[acyl-carrier protein] → Decanoyl-ACP (n-C10:0ACP) + Nicotinamide adenine dinucleotide in the cytosol. Enoyl-[acyl-carrier-protein] reductase (NADH) (n-C10:0) (EC 2.3.1.-), encoded by WP_035836812.1.
- Decanoyl-ACP (n-C10:0ACP) + H+ + Malonyl-[acyl-carrier protein] → 3-Oxododecanoyl-[acyl-carrier protein] + Acyl carrier protein + CO2 in the cytosol. 3-oxoacyl-[acyl-carrier-protein] synthase (n-C12:0) (EC 2.3.1.86), encoded by WP_035834698.1 or WP_035834703.1.
- 3-Oxododecanoyl-[acyl-carrier protein] + H+ + Nicotinamide adenine dinucleotide phosphate - reduced ⇌ (R)-3-Hydroxydodecanoyl-[acyl-carrier protein] + Nicotinamide adenine dinucleotide phosphate in the cytosol. 3-oxoacyl-[acyl-carrier-protein] reductase (n-C12:0) (EC 2.3.1.86), encoded by WP_035834704.1 or WP_035834707.1 or WP_035836079.1 or WP_035836080.1 or WP_035837728.1.
- (R)-3-Hydroxydodecanoyl-[acyl-carrier protein] → H2O + Trans-Dodec-2-enoyl-[acyl-carrier protein] in the cytosol. 3-hydroxyacyl-[acyl-carrier-protein] dehydratase (n-C12:0) (EC 4.2.1.59), no gene assigned.
- H+ + Nicotinamide adenine dinucleotide - reduced + Trans-Dodec-2-enoyl-[acyl-carrier protein] → Dodecanoyl-ACP (n-C12:0ACP) + Nicotinamide adenine dinucleotide in the cytosol. Enoyl-[acyl-carrier-protein] reductase (NADH) (n-C12:0) (EC 2.3.1.-), encoded by WP_035836812.1.
- Dodecanoyl-ACP (n-C12:0ACP) + H+ + Malonyl-[acyl-carrier protein] → 3-Oxotetradecanoyl-[acyl-carrier protein] + Acyl carrier protein + CO2 in the cytosol. 3-oxoacyl-[acyl-carrier-protein] synthase (n-C14:0) (EC 2.3.1.86), encoded by WP_035834698.1 or WP_035834703.1.
- 3-Oxotetradecanoyl-[acyl-carrier protein] + H+ + Nicotinamide adenine dinucleotide phosphate - reduced ⇌ (R)-3-Hydroxytetradecanoyl-[acyl-carrier protein] + Nicotinamide adenine dinucleotide phosphate in the cytosol. 3-oxoacyl-[acyl-carrier-protein] reductase (n-C14:0) (EC 2.3.1.86), encoded by WP_035834704.1 or WP_035834707.1 or WP_035836079.1 or WP_035836080.1 or WP_035837728.1.
- (R)-3-Hydroxytetradecanoyl-[acyl-carrier protein] → H2O + Trans-Tetradec-2-enoyl-[acyl-carrier protein] in the cytosol. 3-hydroxyacyl-[acyl-carrier-protein] dehydratase (n-C14:0) (EC 4.2.1.59), no gene assigned.
- H+ + Nicotinamide adenine dinucleotide - reduced + Trans-Tetradec-2-enoyl-[acyl-carrier protein] → Myristoyl-ACP (n-C14:0ACP) + Nicotinamide adenine dinucleotide in the cytosol. Enoyl-[acyl-carrier-protein] reductase (NADH) (n-C14:0) (EC 2.3.1.-), encoded by WP_035836812.1.
- H+ + Malonyl-[acyl-carrier protein] + Myristoyl-ACP (n-C14:0ACP) → 3-Oxohexadecanoyl-[acyl-carrier protein] + Acyl carrier protein + CO2 in the cytosol. 3-oxoacyl-[acyl-carrier-protein] synthase (n-C16:0) (EC 2.3.1.86), encoded by WP_035834698.1 or WP_035834703.1.
- 3-Oxohexadecanoyl-[acyl-carrier protein] + H+ + Nicotinamide adenine dinucleotide phosphate - reduced ⇌ R-3-hydroxypalmitoyl-[acyl-carrier protein] + Nicotinamide adenine dinucleotide phosphate in the cytosol. 3-oxoacyl-[acyl-carrier-protein] reductase (n-C16:0) (EC 2.3.1.86), encoded by WP_035834704.1 or WP_035834707.1 or WP_035836079.1 or WP_035836080.1 or WP_035837728.1.
- R-3-hydroxypalmitoyl-[acyl-carrier protein] → H2O + Trans-Hexadec-2-enoyl-[acyl-carrier protein] in the cytosol. 3-hydroxyacyl-[acyl-carrier-protein] dehydratase (n-C16:0) (EC 4.2.1.59), no gene assigned.
- H+ + Nicotinamide adenine dinucleotide - reduced + Trans-Hexadec-2-enoyl-[acyl-carrier protein] → Nicotinamide adenine dinucleotide + Palmitoyl-ACP (n-C16:0ACP) in the cytosol. Enoyl-[acyl-carrier-protein] reductase (NADH) (n-C16:0) (EC 1.3.1.9), encoded by WP_035836812.1.
- H+ + Malonyl-[acyl-carrier protein] + Palmitoyl-ACP (n-C16:0ACP) → 3-Oxooctadecanoyl-[acyl-carrier protein] + Acyl carrier protein + CO2 in the cytosol. 3-oxoacyl-[acyl-carrier-protein] synthase (n-C18:0) (EC 2.3.1.41), encoded by WP_035834698.1 or WP_035834703.1.
- 3-Oxooctadecanoyl-[acyl-carrier protein] + H+ + Nicotinamide adenine dinucleotide phosphate - reduced ⇌ (R)-3-Hydroxyoctadecanoyl-[acyl-carrier protein] + Nicotinamide adenine dinucleotide phosphate in the cytosol. 3-oxoacyl-[acyl-carrier-protein] reductase (n-C18:0) (EC 1.1.1.100), encoded by WP_035834704.1 or WP_035834707.1 or WP_035836079.1 or WP_035836080.1 or WP_035837728.1.
- (R)-3-Hydroxyoctadecanoyl-[acyl-carrier protein] → H2O + Trans-octadec-2-enoyl-[acyl-carrier protein] in the cytosol. 3-hydroxyacyl-[acyl-carrier-protein] dehydratase (n-C18:0) (EC 4.2.1.61), no gene assigned.
- H+ + Nicotinamide adenine dinucleotide - reduced + Trans-octadec-2-enoyl-[acyl-carrier protein] → Nicotinamide adenine dinucleotide + Octadecanoyl-ACP (n-C18:0ACP) in the cytosol. Enoyl-[acyl-carrier-protein] reductase (NADH) (n-C18:0) (EC 1.3.1.9), encoded by WP_035836812.1.
- Acyl carrier protein + ATP + Tetradecenoate (n-C14:1) → AMP + Diphosphate + Cis-tetradec-7-enoyl-[acyl-carrier protein] (n-C14:1) in the cytosol. Acyl-[acyl-carrier-protein] synthetase  (n-C14:1) (EC 6.2.1.20), no gene assigned.
- H+ + Malonyl-[acyl-carrier protein] + Cis-tetradec-7-enoyl-[acyl-carrier protein] (n-C14:1) → 3-oxo-cis-palm-9-eoyl-[acyl-carrier protein] + Acyl carrier protein + CO2 in the cytosol. 3-oxoacyl-[acyl-carrier-protein] synthase (n-C16:1) (EC 2.3.1.41), encoded by WP_035834698.1 or WP_035834703.1.
- 3-oxo-cis-palm-9-eoyl-[acyl-carrier protein] + H+ + Nicotinamide adenine dinucleotide phosphate - reduced → (R)-3-hydroxy-cis-palm-9-eoyl-[acyl-carrier protein] + Nicotinamide adenine dinucleotide phosphate in the cytosol. 3-oxoacyl-[acyl-carrier-protein] reductase (n-C16:1) (EC 1.1.1.100), encoded by WP_035834704.1 or WP_035834707.1 or WP_035836079.1 or WP_035836080.1 or WP_035837728.1.
- (R)-3-hydroxy-cis-palm-9-eoyl-[acyl-carrier protein] → H2O + Trans-3-cis-9-palmitoleoyl-[acyl-carrier protein] in the cytosol. 3-hydroxyacyl-[acyl-carrier-protein] dehydratase (n-C16:1) (EC 4.2.1.61), no gene assigned.
- H+ + Nicotinamide adenine dinucleotide - reduced + Trans-3-cis-9-palmitoleoyl-[acyl-carrier protein] → Cis-hexadec-9-enoyl-[acyl-carrier protein] (n-C16:1) + Nicotinamide adenine dinucleotide in the cytosol. Enoyl-[acyl-carrier-protein] reductase (NADH) (n-C16:1) (EC 1.3.1.9), encoded by WP_035836812.1.
- H+ + Cis-hexadec-9-enoyl-[acyl-carrier protein] (n-C16:1) + Malonyl-[acyl-carrier protein] → 3-oxo-cis-vacc-11-enoyl-[acyl-carrier protein] + Acyl carrier protein + CO2 in the cytosol. 3-oxoacyl-[acyl-carrier-protein] synthase (n-C18:1) (EC 2.3.1.179), encoded by WP_035834698.1 or WP_035834703.1.
- 3-oxo-cis-vacc-11-enoyl-[acyl-carrier protein] + H+ + Nicotinamide adenine dinucleotide phosphate - reduced → (R)-3-hydroxy-cis-vacc-11-enoyl-[acyl-carrier protein] + Nicotinamide adenine dinucleotide phosphate in the cytosol. 3-oxoacyl-[acyl-carrier-protein] reductase (n-C18:1) (EC 1.1.1.100), encoded by WP_035834704.1 or WP_035834707.1 or WP_035836079.1 or WP_035836080.1 or WP_035837728.1.
- (R)-3-hydroxy-cis-vacc-11-enoyl-[acyl-carrier protein] → H2O + Trans-3-cis-11-vacceoyl-[acyl-carrier protein] in the cytosol. 3-hydroxyacyl-[acyl-carrier-protein] dehydratase (n-C18:1) (EC 4.2.1.61), no gene assigned.
- H+ + Nicotinamide adenine dinucleotide - reduced + Trans-3-cis-11-vacceoyl-[acyl-carrier protein] → Nicotinamide adenine dinucleotide + Cis-octadec-11-enoyl-[acyl-carrier protein] (n-C18:1) in the cytosol. Enoyl-[acyl-carrier-protein] reductase (NADH) (n-C18:1) (EC 1.3.1.9), encoded by WP_035836812.1.
- Acyl carrier protein + ATP + Octadecanoate (n-C18:0) → AMP + Octadecanoyl-ACP (n-C18:0ACP) + Diphosphate in the cytosol. Acyl-[acyl-carrier-protein] synthetase  (n-C18:0) (EC 6.2.1.20), no gene assigned.
- Acyl carrier protein + ATP + Decanoate (n-C10:0) → AMP + Decanoyl-ACP (n-C10:0ACP) + Diphosphate in the cytosol. Acyl-[acyl-carrier-protein] synthetase  (n-C10:0) (EC 6.2.1.20), no gene assigned.
- Acyl carrier protein + ATP + Octanoate (n-C8:0) → AMP + Octanoyl-ACP (n-C8:0ACP) + Diphosphate in the cytosol. Acyl-[acyl-carrier-protein] synthetase  (n-C8:0) (EC 6.2.1.), no gene assigned.
- Trans-Dec-2-enoyl-[acyl-carrier protein] ⇌ Cis-dec-3-enoyl-[acyl-carrier protein] (n-C10:1) in the cytosol. Trans-2-decenoyl-ACP isomerase, no gene assigned.
- Cis-dec-3-enoyl-[acyl-carrier protein] (n-C10:1) + H+ + Malonyl-[acyl-carrier protein] → 3-oxo-cis-dodec-5-enoyl-[acyl-carrier protein] + Acyl carrier protein + CO2 in the cytosol. 3-oxoacyl-[acyl-carrier-protein] synthase (n-C12:1) (EC 2.3.1.41), encoded by WP_035834698.1 or WP_035834703.1.
- 3-oxo-cis-dodec-5-enoyl-[acyl-carrier protein] + H+ + Nicotinamide adenine dinucleotide phosphate - reduced → (R)-3-hydroxy-cis-dodec-5-enoyl-[acyl-carrier protein] + Nicotinamide adenine dinucleotide phosphate in the cytosol. 3-oxoacyl-[acyl-carrier-protein] reductase (n-C12:1) (EC 1.1.1.100), encoded by WP_035834704.1 or WP_035834707.1 or WP_035836079.1 or WP_035836080.1 or WP_035837728.1.
- (R)-3-hydroxy-cis-dodec-5-enoyl-[acyl-carrier protein] → H2O + Trans-3-cis-5-dodecenoyl-[acyl-carrier protein] in the cytosol. 3-hydroxyacyl-[acyl-carrier-protein] dehydratase (n-C12:1) (EC 4.2.1.61), no gene assigned.
- H+ + Nicotinamide adenine dinucleotide - reduced + Trans-3-cis-5-dodecenoyl-[acyl-carrier protein] → Cis-dodec-5-enoyl-[acyl-carrier protein] (n-C12:1) + Nicotinamide adenine dinucleotide in the cytosol. Enoyl-[acyl-carrier-protein] reductase (NADH) (n-C12:1) (EC 1.3.1.9), encoded by WP_035836812.1.
- Cis-dodec-5-enoyl-[acyl-carrier protein] (n-C12:1) + H+ + Malonyl-[acyl-carrier protein] → 3-oxo-cis-myristol-7-eoyl-[acyl-carrier protein] + Acyl carrier protein + CO2 in the cytosol. 3-oxoacyl-[acyl-carrier-protein] synthase (n-C14:1) (EC 2.3.1.41), encoded by WP_035834698.1 or WP_035834703.1.
- 3-oxo-cis-myristol-7-eoyl-[acyl-carrier protein] + H+ + Nicotinamide adenine dinucleotide phosphate - reduced → (R)-3-hydroxy-cis-myristol-7-eoyl-[acyl-carrier protein] + Nicotinamide adenine dinucleotide phosphate in the cytosol. 3-oxoacyl-[acyl-carrier-protein] reductase (n-C14:1) (EC 1.1.1.100), encoded by WP_035834704.1 or WP_035834707.1 or WP_035836079.1 or WP_035836080.1 or WP_035837728.1.
- (R)-3-hydroxy-cis-myristol-7-eoyl-[acyl-carrier protein] → H2O + Trans-3-cis-7-myristoleoyl-[acyl-carrier protein] in the cytosol. 3-hydroxyacyl-[acyl-carrier-protein] dehydratase (n-C14:1) (EC 4.2.1.61), no gene assigned.
- H+ + Nicotinamide adenine dinucleotide - reduced + Trans-3-cis-7-myristoleoyl-[acyl-carrier protein] → Nicotinamide adenine dinucleotide + Cis-tetradec-7-enoyl-[acyl-carrier protein] (n-C14:1) in the cytosol. Enoyl-[acyl-carrier-protein] reductase (NADH) (n-C14:1) (EC 1.3.1.9), encoded by WP_035836812.1.
- 2 D-Alanine + ATP ⇌ ADP + D-Alanyl-D-alanine + H+ + Phosphate in the cytosol. D-alanine-D-alanine ligase (reversible) (EC 6.3.2.4), encoded by WP_035835143.1 or WP_035835226.1.
- D-Alanyl-D-alanine + ATP + UDP-N-acetylmuramoyl-L-alanyl-D-gamma-glutamyl-meso-2,6-diaminopimelate → ADP + H+ + Phosphate + UDP-N-acetylmuramoyl-L-alanyl-D-glutamyl-meso-2,6-diaminopimeloyl-D-alanyl-D-alanine in the cytosol. UDP-N-acetylmuramoyl-L-alanyl-D-glutamyl-meso-2,6-diaminopimeloyl-D-alanyl-D-alanine synthetase (EC 6.3.2.10), encoded by WP_035834441.1.
- Undecaprenyl phosphate + UDP-N-acetylmuramoyl-L-alanyl-D-glutamyl-meso-2,6-diaminopimeloyl-D-alanyl-D-alanine → Undecaprenyl-diphospho-N-acetylmuramoyl-L-alanyl-D-glutamyl-meso-2,6-diaminopimeloyl-D-alanyl-D-alanine + UMP in the cytosol. Phospho-N-acetylmuramoyl-pentapeptide-transferase (meso-2,6-diaminopimelate) (EC 2.7.8.13), encoded by WP_035834439.1.
- UDP-N-acetyl-D-glucosamine + Undecaprenyl-diphospho-N-acetylmuramoyl-L-alanyl-D-glutamyl-meso-2,6-diaminopimeloyl-D-alanyl-D-alanine → H+ + Undecaprenyl-diphospho-N-acetylmuramoyl-(N-acetylglucosamine)-L-ala-D-glu-meso-2,6-diaminopimeloyl-D-ala-D-ala + UDP in the cytosol. UDP-N-acetylglucosamine-N-acetylmuramyl-(pentapeptide)pyrophosphoryl-undecaprenol N-acetylglucosamine transferase (EC 2.4.1.227), encoded by WP_035834436.1.
- Ethanolamine → Acetaldehyde + Ammonium in the cytosol. Ethanolamine ammonia-lyase (EC 4.3.1.7), no gene assigned.
- ATP [cytosol] + Coenzyme A [cytosol] + Decanoate (n-C10:0) [periplasm] + H+ [periplasm] → AMP [cytosol] + Decanoyl-CoA (n-C10:0CoA) [cytosol] + H+ [cytosol] + Diphosphate [cytosol]. Fatty-acid-CoA ligase (decanoate transport via vectoral Co-A coupling), encoded by WP_035834904.1 or WP_035839147.1 or WP_084141579.1.
- Decanoyl-CoA (n-C10:0CoA) + H2O → Coenzyme A + Decanoate (n-C10:0) + H+ in the cytosol. Fatty-acid-CoA thioesterase (decanoate) (EC 3.1.2.2), encoded by WP_035836789.1 or WP_052542269.1.
- ATP [cytosol] + Coenzyme A [cytosol] + Dodecanoate (n-C12:0) [periplasm] + H+ [periplasm] → AMP [cytosol] + Dodecanoyl-CoA (n-C12:0CoA) [cytosol] + H+ [cytosol] + Diphosphate [cytosol]. Fatty-acid-CoA ligase (dodecanoate transport via vectoral Co-A coupling), encoded by WP_035834904.1 or WP_035839147.1 or WP_084141579.1.
- Dodecanoyl-CoA (n-C12:0CoA) + H2O → Coenzyme A + Dodecanoate (n-C12:0) + H+ in the cytosol. Fatty-acid-CoA thioesterase (dodecanoate) (EC 3.1.2.2), encoded by WP_035836789.1 or WP_052542269.1.
- ATP [cytosol] + Coenzyme A [cytosol] + H+ [periplasm] + Tetradecanoate (n-C14:0) [periplasm] → AMP [cytosol] + H+ [cytosol] + Diphosphate [cytosol] + Tetradecanoyl-CoA (n-C14:0CoA) [cytosol]. Fatty-acid-CoA ligase (tetradecanoate transport via vectoral Co-A coupling), encoded by WP_035834904.1 or WP_035839147.1 or WP_084141579.1.
- H2O + Tetradecanoyl-CoA (n-C14:0CoA) → Coenzyme A + H+ + Tetradecanoate (n-C14:0) in the cytosol. Fatty-acid-CoA thioesterase (tetradecanoate) (EC 3.1.2.2), encoded by WP_035836789.1 or WP_052542269.1.
- ATP [cytosol] + Coenzyme A [cytosol] + H+ [periplasm] + Tetradecenoate (n-C14:1) [periplasm] → AMP [cytosol] + H+ [cytosol] + Diphosphate [cytosol] + Tetradecenoyl-CoA (n-C14:1CoA) [cytosol]. Fatty-acid-CoA ligase (tetradecenoate transport via vectoral Co-A coupling), encoded by WP_035834904.1 or WP_035839147.1 or WP_084141579.1.
- H2O + Tetradecenoyl-CoA (n-C14:1CoA) → Coenzyme A + H+ + Tetradecenoate (n-C14:1) in the cytosol. Fatty-acid-CoA thioesterase (tetradecenoate), encoded by WP_035836789.1 or WP_052542269.1.
- ATP [cytosol] + Coenzyme A [cytosol] + H+ [periplasm] + Hexadecanoate (n-C16:0) [periplasm] → AMP [cytosol] + H+ [cytosol] + Palmitoyl-CoA (n-C16:0CoA) [cytosol] + Diphosphate [cytosol]. Fatty-acid-CoA ligase (hexadecanoate transport via vectoral Co-A coupling), encoded by WP_035834904.1 or WP_035839147.1 or WP_084141579.1.
- H2O + Palmitoyl-CoA (n-C16:0CoA) → Coenzyme A + H+ + Hexadecanoate (n-C16:0) in the cytosol. Fatty-acid-CoA thioesterase (hexadecanoate) (EC 3.1.2.22), encoded by WP_035836789.1 or WP_052542269.1.
- ATP [cytosol] + Coenzyme A [cytosol] + H+ [periplasm] + Hexadecenoate (n-C16:1) [periplasm] → AMP [cytosol] + H+ [cytosol] + Hexadecenoyl-CoA (n-C16:1CoA) [cytosol] + Diphosphate [cytosol]. Fatty-acid-CoA ligase (hexadecenoate transport via vectoral Co-A coupling), encoded by WP_035834904.1 or WP_035839147.1 or WP_084141579.1.
- H2O + Hexadecenoyl-CoA (n-C16:1CoA) → Coenzyme A + H+ + Hexadecenoate (n-C16:1) in the cytosol. Fatty-acid-CoA thioesterase (hexadecenoate), encoded by WP_035836789.1 or WP_052542269.1.
- ATP [cytosol] + Coenzyme A [cytosol] + H+ [periplasm] + Octadecanoate (n-C18:0) [periplasm] → AMP [cytosol] + H+ [cytosol] + Diphosphate [cytosol] + Stearoyl-CoA (n-C18:0CoA) [cytosol]. Fatty-acid-CoA ligase (octadecanoate transport via vectoral Co-A coupling), encoded by WP_035834904.1 or WP_035839147.1 or WP_084141579.1.
- H2O + Stearoyl-CoA (n-C18:0CoA) → Coenzyme A + H+ + Octadecanoate (n-C18:0) in the cytosol. Fatty-acid-CoA thioesterase (octadecanoate) (EC 3.1.2.2), encoded by WP_035836789.1 or WP_052542269.1.
- ATP [cytosol] + Coenzyme A [cytosol] + H+ [periplasm] + Octadecenoate (n-C18:1) [periplasm] → AMP [cytosol] + H+ [cytosol] + Octadecenoyl-CoA (n-C18:1CoA) [cytosol] + Diphosphate [cytosol]. Fatty-acid-CoA ligase (octadecenoate transport via vectoral Co-A coupling), encoded by WP_035834904.1 or WP_035839147.1 or WP_084141579.1.
- H2O + Octadecenoyl-CoA (n-C18:1CoA) → Coenzyme A + H+ + Octadecenoate (n-C18:1) in the cytosol. Fatty-acid-CoA thioesterase (octadecenoate), encoded by WP_035836789.1 or WP_052542269.1.
- ATP [cytosol] + Coenzyme A [cytosol] + H+ [periplasm] + Hexanoate (n-C6:0) [periplasm] → AMP [cytosol] + H+ [cytosol] + Hexanoyl-CoA (n-C6:0CoA) [cytosol] + Diphosphate [cytosol]. Fatty-acid-CoA ligase (hexanoate transport via vectoral Co-A coupling), encoded by WP_035834904.1 or WP_035839147.1 or WP_084141579.1.
- H2O + Hexanoyl-CoA (n-C6:0CoA) → Coenzyme A + H+ + Hexanoate (n-C6:0) in the cytosol. Fatty-acid-CoA thioesterase (hexanoate), encoded by WP_035836789.1 or WP_052542269.1.
- ATP [cytosol] + Coenzyme A [cytosol] + H+ [periplasm] + Octanoate (n-C8:0) [periplasm] → AMP [cytosol] + H+ [cytosol] + Octanoyl-CoA (n-C8:0CoA) [cytosol] + Diphosphate [cytosol]. Fatty-acid-CoA ligase (octanoate transport via vectoral Co-A coupling), encoded by WP_035834904.1 or WP_035839147.1 or WP_084141579.1.
- H2O + Octanoyl-CoA (n-C8:0CoA) → Coenzyme A + H+ + Octanoate (n-C8:0) in the cytosol. Fatty-acid-CoA thioesterase (octanoate), encoded by WP_035836789.1 or WP_052542269.1.
- Acetyl-CoA + D-Glucosamine 1-phosphate → N-Acetyl-D-glucosamine 1-phosphate + Coenzyme A + H+ in the cytosol. Glucosamine-1-phosphate N-acetyltransferase (EC 2.3.1.157), encoded by WP_052541918.1.
- N-Acetyl-D-glucosamine 1-phosphate + H+ + UTP → Diphosphate + UDP-N-acetyl-D-glucosamine in the cytosol. UDP-N-acetylglucosamine diphosphorylase (EC 2.7.7.23), encoded by WP_052541918.1.
- Phosphoenolpyruvate + UDP-N-acetyl-D-glucosamine → Phosphate + UDP-N-acetyl-3-O-(1-carboxyvinyl)-D-glucosamine in the cytosol. UDP-N-acetylglucosamine 1-carboxyvinyltransferase (EC 2.5.1.7), encoded by WP_035835177.1.
- H+ + Nicotinamide adenine dinucleotide phosphate - reduced + UDP-N-acetyl-3-O-(1-carboxyvinyl)-D-glucosamine → Nicotinamide adenine dinucleotide phosphate + UDP-N-acetylmuramate in the cytosol. UDP-N-acetylenolpyruvoylglucosamine reductase (EC 1.3.1.98), encoded by WP_035835408.1.
- L-Alanine + ATP + UDP-N-acetylmuramate → ADP + H+ + Phosphate + UDP-N-acetylmuramoyl-L-alanine in the cytosol. UDP-N-acetylmuramoyl-L-alanine synthetase (EC 6.3.2.8), encoded by WP_084140955.1.
- ATP + D-Glutamate + UDP-N-acetylmuramoyl-L-alanine → ADP + H+ + Phosphate + UDP-N-acetylmuramoyl-L-alanyl-D-glutamate in the cytosol. UDP-N-acetylmuramoyl-L-alanyl-D-glutamate synthetase (EC 6.3.2.9), encoded by WP_052541820.1.
- Meso-2,6-Diaminoheptanedioate + ATP + UDP-N-acetylmuramoyl-L-alanyl-D-glutamate → ADP + H+ + Phosphate + UDP-N-acetylmuramoyl-L-alanyl-D-gamma-glutamyl-meso-2,6-diaminopimelate in the cytosol. UDP-N-acetylmuramoyl-L-alanyl-D-glutamyl-meso-2,6-diaminopimelate synthetase (EC 6.3.2.13), encoded by WP_035834542.1 or WP_052542754.1.
- CTP + D-Glucose 1-phosphate + H+ ⇌ Diphosphate + CDP-glucose in the cytosol. Alpha-D-glucose cytidylyltransferase (EC 2.7.7.33), no gene assigned.
- CDP-glucose → H2O + CDP-4-dehydro-6-deoxy-D-glucose in the cytosol. CDP glucose 4 6 dehydratase (EC 4.2.1.45), no gene assigned.
- H+ + Nicotinamide adenine dinucleotide - reduced + CDP-4-dehydro-6-deoxy-D-glucose → H2O + Nicotinamide adenine dinucleotide + CDP-4-dehydro-3-6-dideoxy-D-glucose in the cytosol. CDP 4 dehydro 6 deoxyglucose reductase, no gene assigned.
- H+ + Nicotinamide adenine dinucleotide - reduced + CDP-4-dehydro-3-6-dideoxy-D-glucose → Nicotinamide adenine dinucleotide + CDP-abequose in the cytosol. CDP abequose synthase, no gene assigned.
- DTTP + D-Glucose 1-phosphate + H+ → DTDPglucose + Diphosphate in the cytosol. Glucose-1-phosphate thymidylyltransferase (EC 2.7.7.24), encoded by WP_035836282.1 or WP_035837931.1.
- DTDPglucose → DTDP-4-dehydro-6-deoxy-D-glucose + H2O in the cytosol. DTDPglucose 4,6-dehydratase (EC 4.2.1.46), encoded by WP_035835662.1 or WP_035836278.1 or WP_052542461.1.
- DTDP-4-dehydro-6-deoxy-D-glucose → DTDP-4-dehydro-6-deoxy-L-mannose in the cytosol. DTDP-4-dehydrorhamnose 3,5-epimerase (EC 5.1.3.13), encoded by WP_035836281.1.
- DTDP-4-dehydro-6-deoxy-L-mannose + H+ + Nicotinamide adenine dinucleotide phosphate - reduced → DTDP-L-rhamnose + Nicotinamide adenine dinucleotide phosphate in the cytosol. DTDP-4-dehydrorhamnose reductase (EC 1.1.1.133), encoded by WP_035836277.1.
- D-Glucose 1-phosphate + H+ + UTP → Diphosphate + UDPglucose in the cytosol. UTP-glucose-1-phosphate uridylyltransferase (irreversible) (EC 2.7.7.9), encoded by WP_035839865.1.
- H2O + 2 Nicotinamide adenine dinucleotide + UDPglucose → 3 H+ + 2 Nicotinamide adenine dinucleotide - reduced + UDP-D-glucuronate in the cytosol. UDPglucose 6-dehydrogenase (EC 1.1.1.22), encoded by WP_035838091.1 or WP_035838585.1.
- D-Fructose 6-phosphate + L-Glutamine → D-Glucosamine 6-phosphate + L-Glutamate in the cytosol. Glutamine-fructose-6-phosphate transaminase (EC 2.6.1.16), encoded by WP_035839288.1.
- D-Glucosamine 1-phosphate ⇌ D-Glucosamine 6-phosphate in the cytosol. Phosphoglucosamine mutase (EC 5.4.2.10), no gene assigned.
- D-Glutamate ⇌ L-Glutamate in the cytosol. Glutamate racemase (EC 5.1.1.3), encoded by WP_035837923.1.
- GDP + H+ + D-Mannose 1-phosphate → GDP-D-mannose + Phosphate in the cytosol. Mannose-1-phosphate guanylyltransferase (GDP) (EC 2.7.7.22), encoded by WP_035836933.1.
- H2O + 1D-myo-Inositol 1-phosphate → Myo-Inositol + Phosphate in the cytosol. Myo-inositol 1-phosphatase (EC 3.1.3.25), encoded by WP_052542503.1.
- Acetyl-CoA + Undecaprenyl diphosphate galactose-rhamnose-mannose-abequose → Coenzyme A + Undecaprenyl diphosphate galactose-rhamnose-mannose-abequose-acetyl in the cytosol. O-antigen Acetyl-Transferase, no gene assigned.
- H2O + Undecaprenyl diphosphate → H+ + Phosphate + Undecaprenyl phosphate in the cytosol. Undecaprenyl-diphosphatase, encoded by WP_035837391.1.

Subsystem: Cell Envelope Biosynthesis